Organism: Salsuginibacillus halophilus. Proteins placed by automatic annotation (unreviewed entries).

Sub-pathway: acetyl-CoA from acetate
Step 1 of 2: acetate kinase (EC 2.7.2.1). Genes: ackA (B0H94_108179, A0A2P8HEB1)
  acetate + ATP = acetyl phosphate + ADP [RHEA:11352]

Pathway: acetyl-CoA biosynthesis (metabolic intermediate biosynthesis) in Salsuginibacillus halophilus.
